Lipid IV(A) biosynthesis in Alistipes indistinctus YIT 12060

Class: Glycolipid biosynthesis. Proteins placed by automatic annotation (unreviewed entries).

Sub-pathway: lipid IV(A) from (3R)-3-hydroxytetradecanoyl-[acyl-carrier-protein] and UDP-N-acetyl-alpha-D-glucosamine
Step 2 of 6: UDP-3-O-acyl-N-acetylglucosamine deacetylase (EC 3.5.1.108); 3-hydroxyacyl-[acyl-carrier-protein] dehydratase (EC 4.2.1.59). Genes: fabZ (HMPREF9450_00346, G5H5Y6)
  a UDP-3-O-[(3R)-3-hydroxyacyl]-N-acetyl-alpha-D-glucosamine + H2O = a UDP-3-O-[(3R)-3-hydroxyacyl]-alpha-D-glucosamine + acetate [RHEA:67816]
  a (3R)-hydroxyacyl-[ACP] = a (2E)-enoyl-[ACP] + H2O [RHEA:13097]
Step 6 of 6: tetraacyldisaccharide 4'-kinase (EC 2.7.1.130). Genes: lpxK (HMPREF9450_00759, G5H7V6)
  a lipid A disaccharide + ATP = a lipid IVA + ADP + H(+) [RHEA:67840]
